Vesicle trafficking > anterograde trafficking > Coat protein II (COPII) coatomer machinery > coat protein recruiting > Sar1-GTPase-regulating protein (Sec16)
Oryza sativa Japonica Group, MapMan bin assignment (MapMan store resource 541)

Identifier: 22.1.1.2.3
Parent bin: Vesicle trafficking > anterograde trafficking > Coat protein II (COPII) coatomer machinery > coat protein recruiting

Genes assigned to this bin (2):
- LOC4328009 (protein transport protein SEC16A homolog)
- LOC4339861 (protein transport protein SEC16A homolog)
